Organism: Hymenobacter elongatus. Proteins placed by automatic annotation (unreviewed entries).

Sub-pathway: N(2)-acetyl-L-ornithine from L-glutamate
Step 2 of 4: acetylglutamate kinase (EC 2.7.2.8). Genes: argB (E5J99_17015, A0A4Z0PGC3)
  N-acetyl-L-glutamate + ATP = N-acetyl-L-glutamyl 5-phosphate + ADP [RHEA:14629]
Step 3 of 4: N-acetyl-gamma-glutamyl-phosphate reductase (EC 1.2.1.38). Genes: argC (E5J99_17000, A0A4Z0PGF5)
  N-acetyl-L-glutamate 5-semialdehyde + phosphate + NADP(+) = N-acetyl-L-glutamyl 5-phosphate + NADPH + H(+) [RHEA:21588]

Sub-pathway: carbamoyl phosphate from bicarbonate
Step 1 of 1: carbamoyl-phosphate synthase (glutamine-hydrolyzing) (EC 6.3.5.5). Genes: carA (E5J99_16970, A0A4Z0PJG6)
  hydrogencarbonate + L-glutamine + 2 ATP + H2O = carbamoyl phosphate + L-glutamate + 2 ADP + phosphate + 2 H(+) [RHEA:18633]
  L-glutamine + H2O = L-glutamate + NH4(+) [RHEA:15889]

Sub-pathway: L-arginine from L-ornithine and carbamoyl phosphate
Step 3 of 3: argininosuccinate lyase (EC 4.3.2.1). Genes: argH (E5J99_17025, A0A4Z0PJL4)
  2-(N(omega)-L-arginino)succinate = fumarate + L-arginine [RHEA:24020]

Not placed at a step:
Member: N-succinylornithine carbamoyltransferase (EC 2.1.3.11). Genes: argF' (E5J99_16935, A0A4Z0PHB6)
  N(2)-succinyl-L-ornithine + carbamoyl phosphate = N(2)-succinyl-L-citrulline + phosphate + H(+) [RHEA:25884]
Other members. Genes: argG (E5J99_17005, A0A4Z0PGI9)

Pathway: L-arginine biosynthesis (amino-acid biosynthesis) in Hymenobacter elongatus.
